chitin degradation III (carnivorous plants)

Organism: Rosa chinensis
Source: RchinensisCyc enzyme list, placed on PMN pathways by enzyme name (computationally predicted pathway/genome database)

Reactions in order:
1. chitin + H2O => 2 chitodextrin (EC 3.2.1.14; 3.2.1.14-RXN)
   enzyme: endochitinase, encoded by RcHm_v2.0_Chr1g0378291, RcHm_v2.0_Chr1g0379611, RcHm_v2.0_Chr1g0379721, RcHm_v2.0_Chr5g0006151, RcHm_v2.0_Chr5g0006161, RcHm_v2.0_Chr5g0059401, RcHm_v2.0_Chr2g0120651, RcHm_v2.0_Chr3g0454591, RcHm_v2.0_Chr5g0061901, RcHm_v2.0_Chr5g0013691, RcHm_v2.0_Chr5g0062101, RcHm_v2.0_Chr5g0062131, RcHm_v2.0_Chr5g0062171, RcHm_v2.0_Chr7g0218441, RcHm_v2.0_Chr7g0219281, RcHm_v2.0_Chr5g0069621, RcHm_v2.0_Chr2g0086161, RcHm_v2.0_Chr2g0086231, RcHm_v2.0_Chr2g0086261, RcHm_v2.0_Chr2g0086281, RcHm_v2.0_Chr2g0086311, RcHm_v2.0_Chr2g0086331, RcHm_v2.0_Chr7g0221521, RcHm_v2.0_Chr6g0299691, RcHm_v2.0_Chr6g0247991, RcHm_v2.0_Chr2g0139211, RcHm_v2.0_Chr6g0255151, RcHm_v2.0_Chr3g0485671, RcHm_v2.0_Chr1g0351341, RcHm_v2.0_Chr3g0487471, RcHm_v2.0_Chr2g0097671, RcHm_v2.0_Chr2g0097691, RcHm_v2.0_Chr2g0097721, RcHm_v2.0_Chr2g0097731, RcHm_v2.0_Chr2g0097781, RcHm_v2.0_Chr2g0097801, RcHm_v2.0_Chr2g0097821, RcHm_v2.0_Chr1g0358211, RcHm_v2.0_Chr1g0358221, RcHm_v2.0_Chr1g0358231, RcHm_v2.0_Chr1g0358401, RcHm_v2.0_Chr1g0358411, RcHm_v2.0_Chr4g0400341, RcHm_v2.0_Chr4g0406221, RcHm_v2.0_Chr4g0406231, RcHm_v2.0_Chr4g0406271, RcHm_v2.0_Chr2g0156261, RcHm_v2.0_Chr2g0156271, RcHm_v2.0_Chr6g0279811, RcHm_v2.0_Chr6g0279831, RcHm_v2.0_Chr6g0279841, RcHm_v2.0_Chr2g0161661, RcHm_v2.0_Chr2g0161721

Genes (53): RcHm_v2.0_Chr1g0378291, RcHm_v2.0_Chr1g0379611, RcHm_v2.0_Chr1g0379721, RcHm_v2.0_Chr5g0006151, RcHm_v2.0_Chr5g0006161, RcHm_v2.0_Chr5g0059401, RcHm_v2.0_Chr2g0120651, RcHm_v2.0_Chr3g0454591, RcHm_v2.0_Chr5g0061901, RcHm_v2.0_Chr5g0013691, RcHm_v2.0_Chr5g0062101, RcHm_v2.0_Chr5g0062131, RcHm_v2.0_Chr5g0062171, RcHm_v2.0_Chr7g0218441, RcHm_v2.0_Chr7g0219281, RcHm_v2.0_Chr5g0069621, RcHm_v2.0_Chr2g0086161, RcHm_v2.0_Chr2g0086231, RcHm_v2.0_Chr2g0086261, RcHm_v2.0_Chr2g0086281, RcHm_v2.0_Chr2g0086311, RcHm_v2.0_Chr2g0086331, RcHm_v2.0_Chr7g0221521, RcHm_v2.0_Chr6g0299691, RcHm_v2.0_Chr6g0247991, RcHm_v2.0_Chr2g0139211, RcHm_v2.0_Chr6g0255151, RcHm_v2.0_Chr3g0485671, RcHm_v2.0_Chr1g0351341, RcHm_v2.0_Chr3g0487471, RcHm_v2.0_Chr2g0097671, RcHm_v2.0_Chr2g0097691, RcHm_v2.0_Chr2g0097721, RcHm_v2.0_Chr2g0097731, RcHm_v2.0_Chr2g0097781, RcHm_v2.0_Chr2g0097801, RcHm_v2.0_Chr2g0097821, RcHm_v2.0_Chr1g0358211, RcHm_v2.0_Chr1g0358221, RcHm_v2.0_Chr1g0358231, RcHm_v2.0_Chr1g0358401, RcHm_v2.0_Chr1g0358411, RcHm_v2.0_Chr4g0400341, RcHm_v2.0_Chr4g0406221, RcHm_v2.0_Chr4g0406231, RcHm_v2.0_Chr4g0406271, RcHm_v2.0_Chr2g0156261, RcHm_v2.0_Chr2g0156271, RcHm_v2.0_Chr6g0279811, RcHm_v2.0_Chr6g0279831, RcHm_v2.0_Chr6g0279841, RcHm_v2.0_Chr2g0161661, RcHm_v2.0_Chr2g0161721

Identifier: PWY-6814
Pathway class: Chitin Degradation
Evidence in the reference record: computational

Summary (from the reference record of this pathway):
A few plants have specialized their physiology to consume and digest insects as a source of nutrients [PMID 20009546]. There are several species of such carnivorous plants, Nepenthes popularly known as the pitcher plant is one such plant. The pitchers are specialized morphological adaptations geared to trap, retain and digest insects [PMID 21135573]. The pitcher contains fluids rich in digestive enzymes and is highly acidic. Studies have shown that, when a prey is trapped, the pH in the picther fluid drops. This is considered a significant step for digestion and absorption of prey-derived nutrients. The lowering of pH or acidification is brought about by proton-pumps. In this study [PMID 11525511], three kinds of pumps were identified which are spatially distributed in the pitchers. Plasma-membrane (PM) H+-ATPase gene, NaPHA3, was considerably higher in the pitchers followed by the putative vacuolar H+-ATPase gene, NaVHA1, or the putative vacuolar H+-pyrophosphatase gene, NaV-HP1. Expression analysis showed that PM H+-ATPase gene, Na-PHA1, was seen in the head cells of digestive glands in the lower part of pitchers, where proton extrusion may occur [PMID 11525511]. Several other enzymes are reported in the pitcher fluids such as beta-D-xylosidase, beta-1,3-glucanase and chitinases. The exact sequence of biochemical digestion of prey is yet to be elucidated, here we have shown a metabolic cluster of reactions that have been characterized so far: a) proton pumps, and b) chitinases from pitchers of Nepenthes [PMID 18183948]. The chitinases are essential for the degradation of the hard chitin exteriors of the insect preys.
